# Taurine and hypotaurine metabolism - Staphylococcus ureilyticus
KEGG pathway sury00430
Organism: Staphylococcus ureilyticus (Prokaryotes > Bacteria > Bacilli > Staphylococcus)
Derived from the reference map by orthology, which does not show that the pathway is active here.
Class: Metabolism > Metabolism of other amino acids

Phosphate acetyltransferase-acetate kinase pathway, acetyl-CoA => acetate (module M00579, complete in this genome)
(1) Acetyl-CoA <=> Acetyl phosphate. Acetyl-CoA + Orthophosphate <=> CoA + Acetyl phosphate (R00230, EC 2.3.1.8). Catalysed by phosphate acetyltransferase: pta (MUA21_01620).
(2) Acetyl phosphate <=> Acetate. ATP + Acetate <=> ADP + Acetyl phosphate (R00315, EC 2.7.2.1). Catalysed by acetate kinase: MUA21_07265.

Further reactions
- L-Glutamate => 2-Oxoglutarate. L-Glutamate + NAD+ + H2O <=> 2-Oxoglutarate + Ammonia + NADH + H+ (R00243, EC 1.4.1.2). Catalysed by glutamate dehydrogenase: MUA21_01390, MUA21_03350.
- Taurine => 5-L-Glutamyl-taurine. (5-L-Glutamyl)-peptide + Taurine <=> Peptide + 5-L-Glutamyl-taurine (R01687, EC 2.3.2.2). Catalysed by gamma-glutamyltranspeptidase / glutathione hydrolase: MUA21_10905.
- L-Alanine <=> Pyruvate. L-Alanine + NAD+ + H2O <=> Pyruvate + Ammonia + NADH + H+ (R00396, EC 1.4.1.1). Catalysed by alanine dehydrogenase: ald (MUA21_07250).

Modules complete in this genome
- Phosphate acetyltransferase-acetate kinase pathway, acetyl-CoA => acetate (M00579)
